Clusters of the STRING functional association network
Organism: Lactobacillus jensenii
Each line gives the genes, then the name.

BUE77_RS02420, APT14329.1, APT14330.1, APT14331.1, APT14365.1, APT14366.1, yjeM, APT14479.1 -> Mixed, incl. Major facilitator, sugar transporter-like, and Amino acid permease
APT14352.1, APT14353.1, APT14354.1, APT14355.1, APT14356.1 -> Mixed, incl. Transposition, and Acetyltransferase (GNAT) domain
pyrH, frr, APT14592.1, APT14593.1, rseP, rimP, nusA, APT15376.1, APT14599.1, infB, rbfA, truB -> Mixed, incl. Ribosomal small subunit biogenesis, and Amino acid kinase family
APT15356.1, APT14045.1, APT14046.1, APT14047.1, APT14048.1, APT14049.1, BUE77_RS02445, metK, APT14341.1, APT14342.1, APT14343.1, APT14344.1, APT14345.1, APT15367.1, APT14347.1, APT14415.1, APT15371.1, APT14416.1, APT14417.1, APT14418.1, APT14571.1, APT14572.1, APT14573.1, fni, APT14697.1, mvaD, mvk, APT14700.1, addA, APT14702.1, APT14704.1, nth, APT14706.1, APT14846.1, BUE77_RS06550, APT15078.1, nnrD, APT15114.1, APT15256.1, APT15396.1, APT15286.1 -> Mixed, incl. Terpenoid backbone biosynthesis, and Oxidoreductase activity
APT15356.1, APT14045.1, APT14046.1, APT14047.1, APT14048.1, APT14049.1, BUE77_RS02445, APT14415.1, APT15371.1, APT14416.1, APT14417.1, APT14418.1, fni, APT14697.1, mvaD, mvk, APT14700.1, addA, APT14702.1, APT14704.1, nth, APT14706.1, APT14846.1, nnrD, APT15114.1, APT15256.1, APT15396.1, APT15286.1 -> Mixed, incl. Terpenoid backbone biosynthesis, and Glyoxylate and dicarboxylate metabolism
APT14416.1, APT14417.1, APT14418.1, fni, APT14697.1, mvaD, mvk, APT14700.1, addA, APT14702.1, APT14704.1, nth, APT14706.1, APT15114.1 -> Terpenoid backbone biosynthesis, and PD-(D/E)XK nuclease superfamily
APT14417.1, fni, APT14697.1, mvaD, mvk -> GHMP kinase N-terminal domain, and FMN-dependent dehydrogenase
nusA, APT15376.1, APT14599.1, infB, truB -> Mixed, incl. Transcription termination, and tRNA pseudouridine synthesis
APT14700.1, addA, APT14702.1, APT14704.1, nth, APT14706.1 -> Mixed, incl. PD-(D/E)XK nuclease superfamily, and DnaD domain
APT15356.1, APT14045.1, APT14046.1, APT14047.1, APT14048.1, APT14049.1, BUE77_RS02445, APT14846.1, nnrD, APT15256.1, APT15396.1, APT15286.1 -> Mixed, incl. Glyoxylate and dicarboxylate metabolism, and Lactate transport
APT15356.1, BUE77_RS02445, APT14846.1, APT15256.1, APT15396.1, APT15286.1 -> Lactate transport, and Glycolate oxidase complex
APT14045.1, APT14046.1, APT14047.1, APT14048.1, APT14049.1 -> Purine nucleobase transport, and Lactate oxidation
metK, APT14341.1, APT14342.1, APT14343.1, APT14344.1, APT14345.1, APT15367.1, APT14347.1, APT14571.1, APT14572.1, APT14573.1, BUE77_RS06550, APT15078.1 -> Mixed, incl. Cytochrome complex, and Sulfur compound transport
APT14342.1, APT14343.1, APT14344.1, APT14345.1, APT15367.1, APT14347.1 -> Cytochrome complex, and Sulfur compound transport
APT14571.1, APT14572.1, APT14573.1, BUE77_RS06550, APT15078.1 -> Mixed, incl. PAS domain, and Enzyme regulator activity
APT14711.1, APT14712.1, coaBC, APT15381.1, APT14714.1, coaA -> Mixed, incl. Coenzyme A biosynthetic process, and THUMP domain
APT14204.1, APT14205.1, APT14206.1, APT14207.1, APT14208.1, APT14209.1, APT14210.1, APT14211.1, APT14212.1, APT14213.1, APT14214.1 -> Mixed, incl. Helix-turn-helix XRE-family like proteins, and ATPases associated with a variety of cellular activities
APT14206.1, APT14207.1, APT14208.1, APT14209.1, APT14210.1 -> Mixed, incl. Signal, and ABC transporter-like, ATP-binding domain
APT14062.1, APT14090.1, APT14103.1, APT14104.1, APT14105.1, APT14106.1, phnC, phnE, phnE-2, nrdD, nrdG, APT15362.1, potA, APT14499.1, APT14500.1, APT14501.1, dacA, APT14503.1, APT14505.1, APT15372.1, APT14506.1, APT15373.1, APT14507.1, crcB, crcB-2, APT14510.1, APT14511.1, APT15277.1 -> Mixed, incl. Phosphatase activity, and Organic phosphonate transport
potA, APT14499.1, APT14500.1, APT14501.1, dacA, APT14503.1, APT14505.1, APT15372.1, APT14506.1, APT15373.1, APT14507.1, crcB, crcB-2, APT14510.1 -> Mixed, incl. Polyamine transport, and Fluoride transmembrane transport
APT14506.1, APT15373.1, APT14507.1, crcB, crcB-2, APT14510.1 -> Mixed, incl. Fluoride transmembrane transport, and Cupredoxin
pyrH, frr, APT14592.1, APT14593.1, rseP -> Mixed, incl. Amino acid kinase family, and PDZ domain
potA, APT14499.1, APT14500.1, APT14501.1, dacA, APT14503.1 -> Mixed, incl. Polyamine transport, and ABC-type polyamine transporter activity
APT14062.1, APT14103.1, APT14105.1, APT14106.1, phnC, phnE, phnE-2, nrdD, nrdG, APT15362.1 -> Mixed, incl. Organic phosphonate transport, and Phosphate/phosphite/phosphonate ABC transporter, periplasmic binding protein
APT14062.1, APT14106.1, phnC, phnE, phnE-2 -> Organic phosphonate transport, and Phosphate/phosphite/phosphonate ABC transporter, periplasmic binding protein
BUE77_RS00220, APT13924.1, APT13925.1, APT13926.1, APT14137.1, APT14138.1, APT14139.1, APT14140.1, APT14380.1, APT14381.1, APT15370.1, APT14382.1, APT14637.1, APT14826.1, APT14828.1, pcp, APT14832.1, APT15034.1, APT15035.1, APT15036.1, APT15039.1, APT15203.1, APT15204.1, APT15287.1, APT15288.1 -> Mixed, incl. Cysteine-type peptidase activity, and Bacterial membrane protein YfhO
BUE77_RS00220, APT13924.1, APT13925.1, APT13926.1, APT14137.1, APT14138.1, APT14139.1, APT14140.1, APT14637.1, APT15034.1, APT15035.1, APT15036.1, APT15039.1 -> Mixed, incl. Bacterial membrane protein YfhO, and Cysteine-type peptidase activity
APT14637.1, APT15034.1, APT15035.1, APT15036.1, APT15039.1 -> Mixed, incl. Bacterial membrane protein YfhO, and Cellular modified amino acid biosynthetic process
APT14380.1, APT14381.1, APT15370.1, APT14382.1, APT15204.1 -> Mixed, incl. Glycosylation, and EamA-like transporter family
BUE77_RS00665, APT14008.1, APT14009.1, APT14013.1, APT14053.1, APT14054.1, APT14056.1, APT14057.1, APT14058.1, APT14059.1, APT14060.1, APT14061.1, APT15028.1, APT15029.1, APT15201.1, APT15202.1 -> Mixed, incl. ABC transporter substrate-binding protein PnrA-like, and Deoxynucleoside kinase
APT14053.1, APT14054.1, APT14056.1, APT14057.1, APT14058.1, APT14059.1, APT14060.1, APT14061.1, APT15028.1, APT15029.1 -> ABC transporter substrate-binding protein PnrA-like, and Deoxynucleoside kinase
APT14056.1, APT14057.1, APT14058.1, APT14059.1, APT14060.1 -> ABC transporter, permease, and ABC transporter substrate-binding protein PnrA-like
BUE77_RS00100, APT13904.1, APT14753.1, APT14754.1, APT14755.1, APT14756.1, APT14757.1, APT14758.1, APT14759.1, APT14760.1, APT14761.1, APT14762.1, APT14763.1, APT14764.1, APT14765.1, APT14766.1, APT14767.1, APT14768.1, APT14769.1, APT14770.1, APT14771.1, APT14772.1, APT14773.1, APT15383.1, APT14774.1, APT14775.1, APT14776.1, APT14777.1, BUE77_RS04875, APT14779.1, APT14780.1, APT14781.1, APT14782.1, APT14783.1, APT15385.1, APT14784.1, APT14785.1, APT14786.1, APT14787.1, APT14788.1, APT14789.1, APT14790.1, APT14791.1, APT14792.1, APT14794.1, APT14795.1, APT14817.1, APT14818.1, APT14820.1, APT14821.1, APT15386.1, APT14822.1, APT14823.1, APT14824.1, APT14825.1, APT15158.1, APT15159.1 -> Mixed, incl. DNA modification, and DNA integration
BUE77_RS00100, APT13904.1, APT14753.1, APT14754.1, APT14755.1, APT14756.1, APT14757.1, APT14758.1, APT14759.1, APT14760.1, APT14761.1, APT14762.1, APT14763.1, APT14764.1, APT14765.1, APT14766.1, APT14767.1, APT14768.1, APT14769.1, APT14770.1, APT14771.1, APT14772.1, APT14773.1, APT15383.1, APT14774.1, APT14775.1, APT14817.1, APT14818.1, APT14820.1, APT14821.1, APT15386.1, APT14822.1, APT14823.1, APT14824.1, APT14825.1, APT15158.1, APT15159.1 -> Mixed, incl. DNA modification, and DNA integration
APT14753.1, APT14754.1, APT14755.1, APT14756.1, APT14757.1, APT14758.1, APT14759.1, APT14760.1, APT14761.1, APT14762.1, APT14763.1, APT14764.1, APT14765.1, APT14766.1, APT14767.1, APT14768.1, APT14769.1, APT14770.1, APT14771.1, APT14772.1, APT14773.1, APT15383.1, APT14774.1, APT14775.1 -> Mostly uncharacterized, incl. Host cell, and HNH nucleases
APT14765.1, APT14766.1, APT14767.1, APT14768.1, APT14769.1, APT14770.1, APT14771.1, APT14772.1, APT14773.1, APT15383.1 -> Mixed, incl. Host cell, and DNA integration
APT14766.1, APT14767.1, APT14768.1, APT14769.1, APT14770.1 -> Uncharacterized
pyrG, recG, lepA, APT15377.1, recJ -> Mixed, incl. Sortase domain, and De novo CTP biosynthetic process
APT14753.1, APT14754.1, APT14755.1, APT14756.1, APT14757.1, APT14758.1, APT14759.1, APT14760.1, APT14761.1, APT14762.1, APT14763.1, APT14764.1 -> Mostly uncharacterized, incl. Glycosyl hydrolases family 25, and Enzyme binding
APT14753.1, APT14754.1, APT14755.1, APT14756.1, APT14757.1, APT14758.1, APT14759.1 -> Mixed, incl. Glycosyl hydrolases family 25, and Coiled coil
